Clusters of the STRING functional association network
Organism: Anopheles epiroticus

RNA polymerase III complex: A0A182P1H3 (Uncharacterized protein); A0A182PMR0 (DNA-directed RNA polymerase subunit); A0A182PP29 (RPOL4c domain-containing protein); A0A182PPL3 (DNA-directed RNA polymerase subunit beta); A0A182PUH7 (RPOLD domain-containing protein)
Transcription factor TFIIIC complex: A0A182P3V1 (B-block_TFIIIC domain-containing protein); A0A182P9H8 (Tau95 domain-containing protein); A0A182PBQ2 (C2H2-type domain-containing protein); A0A182PK85 (Uncharacterized protein); A0A182PTY2 (Uncharacterized protein)
RNA Polymerase I Transcription Initiation: A0A182P1E0 (Uncharacterized protein); A0A182P955 (DNA-directed RNA polymerase subunit beta); A0A182PED6 (Uncharacterized protein); A0A182PH57 (Uncharacterized protein); A0A182PM06 (DNA-directed RNA polymerase subunit)
Lipase, and Phosphatidate phosphatase activity: A0A182P0U5 (Uncharacterized protein); A0A182P3A0 (Uncharacterized protein); A0A182P4R3 (Lipase domain-containing protein); A0A182P4R5 (Lipase domain-containing protein); A0A182P4Y6 (Lipase); A0A182P5P2 (Lipase domain-containing protein); A0A182P5S1 (Uncharacterized protein); A0A182P7C7 (Lipase domain-containing protein); A0A182P9X9 (Lipase domain-containing protein); A0A182PBB4 (Lipase domain-containing protein); A0A182PC84 (Uncharacterized protein); A0A182PC85 (Lipase domain-containing protein); A0A182PC86 (Uncharacterized protein); A0A182PDD3 (Lipase domain-containing protein); A0A182PDD4 (Lipase domain-containing protein); A0A182PDD5 (Uncharacterized protein); A0A182PQV9 (acidPPc domain-containing protein); A0A182PVL4 (Lipase domain-containing protein); A0A182PZ50 (Carboxylic ester hydrolase)
Lipase, and Phosphatidate phosphatase activity: A0A182P3A0 (Uncharacterized protein); A0A182P4Y6 (Lipase); A0A182P5P2 (Lipase domain-containing protein); A0A182P7C7 (Lipase domain-containing protein); A0A182P9X9 (Lipase domain-containing protein); A0A182PBB4 (Lipase domain-containing protein); A0A182PC84 (Uncharacterized protein); A0A182PC85 (Lipase domain-containing protein); A0A182PDD3 (Lipase domain-containing protein); A0A182PQV9 (acidPPc domain-containing protein); A0A182PVL4 (Lipase domain-containing protein); A0A182PZ50 (Carboxylic ester hydrolase)
Lipase, LIPH-type, and Phosphatidate phosphatase activity: A0A182P3A0 (Uncharacterized protein); A0A182P5P2 (Lipase domain-containing protein); A0A182P9X9 (Lipase domain-containing protein); A0A182PC84 (Uncharacterized protein); A0A182PQV9 (acidPPc domain-containing protein)
Lipase: A0A182P0U5 (Uncharacterized protein); A0A182P4R3 (Lipase domain-containing protein); A0A182P4R5 (Lipase domain-containing protein); A0A182PDD4 (Lipase domain-containing protein); A0A182PDD5 (Uncharacterized protein)
Mixed, incl. Smoothened signaling pathway, and Hedgehog, N-terminal signalling domain: A0A182P026 (Uncharacterized protein); A0A182P2F5 (Uncharacterized protein); A0A182P2F6 (HH_signal domain-containing protein); A0A182P2N4 (Uncharacterized protein); A0A182P4A0 (Uncharacterized protein); A0A182P549 (SSD domain-containing protein); A0A182P9Q2 (Uncharacterized protein); A0A182PBD0 (Uncharacterized protein); A0A182PDH4 (Protein kinase domain-containing protein); A0A182PFW5 (Uncharacterized protein); A0A182PJ50 (Uncharacterized protein); A0A182PL55 (Uncharacterized protein); A0A182PLY3 (Uncharacterized protein); A0A182PMX2 (Uncharacterized protein); A0A182PPZ7 (SSD domain-containing protein); A0A182PQV3 (Suppressor of fused homolog); A0A182PRH7 (Uncharacterized protein); A0A182PS66 (Uncharacterized protein); A0A182PSS2 (Uncharacterized protein); A0A182PT77 (Uncharacterized protein); A0A182PT79 (Uncharacterized protein); A0A182PVL0 (Uncharacterized protein); A0A240PLZ4 (Uncharacterized protein)
Smoothened signaling pathway, and Hedgehog, N-terminal signalling domain: A0A182P2F5 (Uncharacterized protein); A0A182P2F6 (HH_signal domain-containing protein); A0A182P4A0 (Uncharacterized protein); A0A182P549 (SSD domain-containing protein); A0A182PBD0 (Uncharacterized protein); A0A182PDH4 (Protein kinase domain-containing protein); A0A182PJ50 (Uncharacterized protein); A0A182PMX2 (Uncharacterized protein); A0A182PPZ7 (SSD domain-containing protein); A0A182PQV3 (Suppressor of fused homolog); A0A182PRH7 (Uncharacterized protein); A0A182PSS2 (Uncharacterized protein)
Hedgehog signaling complex, and Negative regulation of nucleocytoplasmic transport: A0A182PBD0 (Uncharacterized protein); A0A182PDH4 (Protein kinase domain-containing protein); A0A182PJ50 (Uncharacterized protein); A0A182PMX2 (Uncharacterized protein); A0A182PQV3 (Suppressor of fused homolog); A0A182PSS2 (Uncharacterized protein)
Ligand-receptor interactions, and Smoothened signaling pathway: A0A182P2F5 (Uncharacterized protein); A0A182P2F6 (HH_signal domain-containing protein); A0A182P4A0 (Uncharacterized protein); A0A182P549 (SSD domain-containing protein); A0A182PPZ7 (SSD domain-containing protein); A0A182PRH7 (Uncharacterized protein)
Mixed, incl. Endomitotic cell cycle, and Chromatin insulator sequence binding: A0A182P026 (Uncharacterized protein); A0A182P9Q2 (Uncharacterized protein); A0A182PFW5 (Uncharacterized protein); A0A182PT77 (Uncharacterized protein); A0A182PT79 (Uncharacterized protein)
Mixed, incl. Response to protozoan, and Zymogen activation: A0A182P0D3 (Peptidase S1 domain-containing protein); A0A182P608 (Peptidase S1 domain-containing protein); A0A182PLN5 (CLIP domain-containing serine protease); A0A182PQS7 (Peptidase S1 domain-containing protein); A0A182PSP3 (Peptidase S1 domain-containing protein)
Nuclear Receptor transcription pathway, and ABC transporter A: A0A182P001 (Uncharacterized protein); A0A182P048 (Nuclear receptor domain-containing protein); A0A182P049 (NR LBD domain-containing protein); A0A182P050 (Uncharacterized protein); A0A182P1K7 (Uncharacterized protein); A0A182P1R1 (Uncharacterized protein); A0A182P2S0 (Uncharacterized protein); A0A182P462 (Fork-head domain-containing protein); A0A182P6U6 (Uncharacterized protein); A0A182P8G6 (Uncharacterized protein); A0A182P8L8 (Uncharacterized protein); A0A182P9U8 (Uncharacterized protein); A0A182PCS5 (Uncharacterized protein); A0A182PCS6 (Nuclear receptor domain-containing protein); A0A182PCS7 (Uncharacterized protein); A0A182PD08 (Uncharacterized protein); A0A182PE19 (Uncharacterized protein); A0A182PES6 (Uncharacterized protein); A0A182PFH3 (Uncharacterized protein); A0A182PGX3 (Uncharacterized protein); A0A182PIP8 (TPR_REGION domain-containing protein); A0A182PJJ7 (BHLH domain-containing protein); A0A182PK48 (Uncharacterized protein); A0A182PLR4 (Uncharacterized protein); A0A182PMG6 (ZAD domain-containing protein); A0A182PMS2 (Uncharacterized protein); A0A182PN09 (Methyltransf_25 domain-containing protein); A0A182PQD2 (Uncharacterized protein); A0A182PRB0 (Nuclear receptor domain-containing protein); A0A182PRB1 (NR LBD domain-containing protein); A0A182PS36 (Uncharacterized protein); A0A182PUC3 (FABP domain-containing protein); A0A182PVN0 (Uncharacterized protein); A0A182PYX8 (Uncharacterized protein); A0A240PNA8 (TPR_REGION domain-containing protein)
Mixed, incl. Nuclear receptor activity, and ABC transporter A: A0A182P001 (Uncharacterized protein); A0A182P048 (Nuclear receptor domain-containing protein); A0A182P049 (NR LBD domain-containing protein); A0A182P1K7 (Uncharacterized protein); A0A182P1R1 (Uncharacterized protein); A0A182P2S0 (Uncharacterized protein); A0A182P462 (Fork-head domain-containing protein); A0A182P6U6 (Uncharacterized protein); A0A182P8G6 (Uncharacterized protein); A0A182P8L8 (Uncharacterized protein); A0A182PCS5 (Uncharacterized protein); A0A182PCS6 (Nuclear receptor domain-containing protein); A0A182PCS7 (Uncharacterized protein); A0A182PE19 (Uncharacterized protein); A0A182PES6 (Uncharacterized protein); A0A182PFH3 (Uncharacterized protein); A0A182PGX3 (Uncharacterized protein); A0A182PJJ7 (BHLH domain-containing protein); A0A182PK48 (Uncharacterized protein); A0A182PLR4 (Uncharacterized protein); A0A182PMG6 (ZAD domain-containing protein); A0A182PMS2 (Uncharacterized protein); A0A182PN09 (Methyltransf_25 domain-containing protein); A0A182PRB0 (Nuclear receptor domain-containing protein); A0A182PRB1 (NR LBD domain-containing protein); A0A182PS36 (Uncharacterized protein); A0A182PUC3 (FABP domain-containing protein); A0A182PYX8 (Uncharacterized protein); A0A240PNA8 (TPR_REGION domain-containing protein)
Mixed, incl. Nuclear receptor activity, and Protein-arginine omega-N monomethyltransferase activity: A0A182P001 (Uncharacterized protein); A0A182P048 (Nuclear receptor domain-containing protein); A0A182P049 (NR LBD domain-containing protein); A0A182P1K7 (Uncharacterized protein); A0A182P1R1 (Uncharacterized protein); A0A182P462 (Fork-head domain-containing protein); A0A182P8L8 (Uncharacterized protein); A0A182PCS5 (Uncharacterized protein); A0A182PCS6 (Nuclear receptor domain-containing protein); A0A182PCS7 (Uncharacterized protein); A0A182PE19 (Uncharacterized protein); A0A182PES6 (Uncharacterized protein); A0A182PFH3 (Uncharacterized protein); A0A182PJJ7 (BHLH domain-containing protein); A0A182PK48 (Uncharacterized protein); A0A182PMG6 (ZAD domain-containing protein); A0A182PN09 (Methyltransf_25 domain-containing protein); A0A182PRB0 (Nuclear receptor domain-containing protein); A0A182PRB1 (NR LBD domain-containing protein); A0A182PS36 (Uncharacterized protein); A0A182PUC3 (FABP domain-containing protein); A0A182PYX8 (Uncharacterized protein); A0A240PNA8 (TPR_REGION domain-containing protein)
Recycling of bile acids and salts, and Ligand binding domain of hormone receptors: A0A182P001 (Uncharacterized protein); A0A182P048 (Nuclear receptor domain-containing protein); A0A182P049 (NR LBD domain-containing protein); A0A182P1R1 (Uncharacterized protein); A0A182P8L8 (Uncharacterized protein); A0A182PE19 (Uncharacterized protein); A0A182PJJ7 (BHLH domain-containing protein); A0A182PK48 (Uncharacterized protein); A0A182PRB0 (Nuclear receptor domain-containing protein); A0A182PRB1 (NR LBD domain-containing protein); A0A182PUC3 (FABP domain-containing protein); A0A182PYX8 (Uncharacterized protein)
NR1H2 & NR1H3 regulate gene expression to control bile acid homeostasis, and Peptidyl-arginine omega-N-methylation: A0A182P1R1 (Uncharacterized protein); A0A182PE19 (Uncharacterized protein); A0A182PJJ7 (BHLH domain-containing protein); A0A182PK48 (Uncharacterized protein); A0A182PRB0 (Nuclear receptor domain-containing protein); A0A182PYX8 (Uncharacterized protein)
Mixed, incl. Methyltransferase domain 25, and Endoderm formation: A0A182P462 (Fork-head domain-containing protein); A0A182PCS5 (Uncharacterized protein); A0A182PFH3 (Uncharacterized protein); A0A182PMG6 (ZAD domain-containing protein); A0A182PN09 (Methyltransf_25 domain-containing protein)
Deactivation of the beta-catenin transactivating complex, and Nuclear hormone receptor: A0A182P2K7 (Uncharacterized protein); A0A182P5C7 (Uncharacterized protein); A0A182P6J6 (Uncharacterized protein); A0A182P6J7 (Uncharacterized protein); A0A182P9G3 (Homeobox domain-containing protein); A0A182P9M2 (HMG box domain-containing protein); A0A182P9M4 (HMG box domain-containing protein); A0A182P9M6 (Uncharacterized protein); A0A182PAQ4 (Uncharacterized protein); A0A182PB23 (NR LBD domain-containing protein); A0A182PB52 (Uncharacterized protein); A0A182PFA0 (Uncharacterized protein); A0A182PFU0 (HMG box domain-containing protein); A0A182PHN5 (NR LBD domain-containing protein); A0A182PHN6 (Uncharacterized protein); A0A182PHN7 (Nuclear receptor domain-containing protein); A0A182PL34 (HMG box domain-containing protein); A0A182PL35 (Uncharacterized protein); A0A182PLX4 (HMG box domain-containing protein); A0A182PLX6 (HMG box domain-containing protein); A0A182PP98 (HMG box domain-containing protein); A0A182PPC0 (POU domain protein); A0A182PQZ7 (Lipase domain-containing protein); A0A182PT12 (Odorant receptor); A0A182PU78 (Uncharacterized protein); A0A182PU79 (HMG box domain-containing protein); A0A182PVQ5 (Cytochrome b561 domain-containing protein); A0A182PVT0 (Uncharacterized protein)
Deactivation of the beta-catenin transactivating complex, and Nuclear hormone receptor: A0A182P2K7 (Uncharacterized protein); A0A182P6J6 (Uncharacterized protein); A0A182P6J7 (Uncharacterized protein); A0A182P9G3 (Homeobox domain-containing protein); A0A182P9M2 (HMG box domain-containing protein); A0A182P9M4 (HMG box domain-containing protein); A0A182P9M6 (Uncharacterized protein); A0A182PB23 (NR LBD domain-containing protein); A0A182PB52 (Uncharacterized protein); A0A182PFU0 (HMG box domain-containing protein); A0A182PHN5 (NR LBD domain-containing protein); A0A182PHN6 (Uncharacterized protein); A0A182PHN7 (Nuclear receptor domain-containing protein); A0A182PL34 (HMG box domain-containing protein); A0A182PL35 (Uncharacterized protein); A0A182PLX4 (HMG box domain-containing protein); A0A182PLX6 (HMG box domain-containing protein); A0A182PP98 (HMG box domain-containing protein); A0A182PPC0 (POU domain protein); A0A182PT12 (Odorant receptor); A0A182PU78 (Uncharacterized protein); A0A182PU79 (HMG box domain-containing protein); A0A182PVT0 (Uncharacterized protein)
Mixed, incl. HMG (high mobility group) box, and EGR2 and SOX10-mediated initiation of Schwann cell myelination: A0A182P9G3 (Homeobox domain-containing protein); A0A182P9M4 (HMG box domain-containing protein); A0A182P9M6 (Uncharacterized protein); A0A182PB52 (Uncharacterized protein); A0A182PFU0 (HMG box domain-containing protein); A0A182PL34 (HMG box domain-containing protein); A0A182PLX4 (HMG box domain-containing protein); A0A182PLX6 (HMG box domain-containing protein); A0A182PP98 (HMG box domain-containing protein); A0A182PPC0 (POU domain protein); A0A182PU78 (Uncharacterized protein)
Mixed, incl. EGR2 and SOX10-mediated initiation of Schwann cell myelination, and Transcriptional Regulation by VENTX: A0A182P9G3 (Homeobox domain-containing protein); A0A182P9M6 (Uncharacterized protein); A0A182PB52 (Uncharacterized protein); A0A182PPC0 (POU domain protein); A0A182PU78 (Uncharacterized protein)
Nuclear hormone receptor family 5, and Male gonad development: A0A182PHN5 (NR LBD domain-containing protein); A0A182PHN6 (Uncharacterized protein); A0A182PHN7 (Nuclear receptor domain-containing protein); A0A182PL35 (Uncharacterized protein); A0A182PT12 (Odorant receptor)
Mixed, incl. Protein palmitoylation, and E3 ubiquitin-protein ligase RNF220: A0A182NZJ1 (RING-type domain-containing protein); A0A182NZJ2 (Uncharacterized protein); A0A182P2L7 (Uncharacterized protein); A0A182P2R6 (Uncharacterized protein); A0A182P3A6 (DHHC domain-containing protein); A0A182P5L8 (C2H2-type domain-containing protein); A0A182P5Z1 (Erf4 domain-containing protein); A0A182P7D2 (RING-type domain-containing protein); A0A182P7E9 (ABC transporter domain-containing protein); A0A182P915 (Palmitoyltransferase); A0A182PGJ7 (Uncharacterized protein); A0A182PHC5 (DHHC domain-containing protein); A0A182PQ51 (Palmitoyltransferase); A0A182PQ52 (Uncharacterized protein); A0A182PQK4 (Uncharacterized protein); A0A182PRL8 (Uncharacterized protein); A0A182PZ70 (Palmitoyltransferase); A0A182PZ71 (Uncharacterized protein); A0A182PZ85 (Gustatory receptor); A0A182PZ87 (Gustatory receptor); A0A240PND1 (Palmitoyltransferase)
Protein palmitoylation, and Gustatory receptor: A0A182P2L7 (Uncharacterized protein); A0A182P2R6 (Uncharacterized protein); A0A182P3A6 (DHHC domain-containing protein); A0A182P5L8 (C2H2-type domain-containing protein); A0A182P5Z1 (Erf4 domain-containing protein); A0A182P7E9 (ABC transporter domain-containing protein); A0A182P915 (Palmitoyltransferase); A0A182PHC5 (DHHC domain-containing protein); A0A182PQ51 (Palmitoyltransferase); A0A182PQ52 (Uncharacterized protein); A0A182PQK4 (Uncharacterized protein); A0A182PZ70 (Palmitoyltransferase); A0A182PZ71 (Uncharacterized protein); A0A182PZ85 (Gustatory receptor); A0A182PZ87 (Gustatory receptor); A0A240PND1 (Palmitoyltransferase)
Protein palmitoylation, and Gustatory receptor: A0A182P2L7 (Uncharacterized protein); A0A182P3A6 (DHHC domain-containing protein); A0A182P5Z1 (Erf4 domain-containing protein); A0A182P7E9 (ABC transporter domain-containing protein); A0A182P915 (Palmitoyltransferase); A0A182PQ51 (Palmitoyltransferase); A0A182PQ52 (Uncharacterized protein); A0A182PZ85 (Gustatory receptor); A0A182PZ87 (Gustatory receptor); A0A240PND1 (Palmitoyltransferase)
Protein palmitoylation: A0A182P3A6 (DHHC domain-containing protein); A0A182P5Z1 (Erf4 domain-containing protein); A0A182PQ51 (Palmitoyltransferase); A0A182PQ52 (Uncharacterized protein); A0A240PND1 (Palmitoyltransferase)
E3 ubiquitin-protein ligase RNF220, and Integrator complex: A0A182NZJ1 (RING-type domain-containing protein); A0A182NZJ2 (Uncharacterized protein); A0A182P7D2 (RING-type domain-containing protein); A0A182PGJ7 (Uncharacterized protein); A0A182PRL8 (Uncharacterized protein)
Trypsin, and Peptidase S1A, chymotrypsin family: A0A182PCF1 (Uncharacterized protein); A0A182PGK6 (Peptidase S1 domain-containing protein); A0A182PHM0 (Peptidase S1 domain-containing protein); A0A182PIY5 (Peptidase S1 domain-containing protein); A0A182PSE9 (Peptidase S1 domain-containing protein); A0A182PWH6 (Peptidase S1 domain-containing protein); A0A240PPU9 (Serine collagenase 1 precursor)
Mixed, incl. Sulfatase, N-terminal, and Beta-mannosidase activity: A0A182P2D7 (FGE-sulfatase domain-containing protein); A0A182P5U3 (Uncharacterized protein); A0A182PCU3 (Uncharacterized protein); A0A182PHM3 (Uncharacterized protein); A0A182PHZ0 (Sulfatase domain-containing protein); A0A182PJK7 (Uncharacterized protein); A0A182PLV8 (Uncharacterized protein); A0A182PNF8 (Sulfatase domain-containing protein); A0A182PNF9 (Sulfatase domain-containing protein); A0A182PTY5 (Uncharacterized protein); A0A182PU60 (Uncharacterized protein); A0A182PV62 (Sulfatase domain-containing protein); A0A182PVT3 (PNPLA domain-containing protein); A0A182PW48 (Uncharacterized protein)
Sulfatase, conserved site, and Oxidoreductase activity, acting on a sulfur group of donors, oxygen as acceptor: A0A182P2D7 (FGE-sulfatase domain-containing protein); A0A182PHZ0 (Sulfatase domain-containing protein); A0A182PJK7 (Uncharacterized protein); A0A182PLV8 (Uncharacterized protein); A0A182PTY5 (Uncharacterized protein); A0A182PV62 (Sulfatase domain-containing protein)
Mixed, incl. Helix-turn-helix, Psq domain, and Regulation of eye photoreceptor cell development: A0A182P4M2 (Uncharacterized protein); A0A182P758 (BTB domain-containing protein); A0A182PDF0 (CCHC-type domain-containing protein); A0A182PP80 (Uncharacterized protein); A0A182PWI5 (C2H2-type domain-containing protein)
Mixed, incl. mTORC1-mediated signalling, and Transmembrane amino acid transporter protein: A0A182P194 (Protein kinase domain-containing protein); A0A182P195 (Protein kinase domain-containing protein); A0A182P297 (Uncharacterized protein); A0A182P3J1 (Uncharacterized protein); A0A182P3J2 (Aa_trans domain-containing protein); A0A182P3Q0 (UDENN FLCN/SMCR8-type domain-containing protein); A0A182P538 (Uncharacterized protein); A0A182P5J9 (Aa_trans domain-containing protein); A0A182P5V1 (Uncharacterized protein); A0A182P5W9 (Uncharacterized protein); A0A182P7H0 (Uncharacterized protein); A0A182P7V6 (Uncharacterized protein); A0A182P9J3 (Uncharacterized protein); A0A182PA60 (Rab-GAP TBC domain-containing protein); A0A182PA89 (Uncharacterized protein); A0A182PB14 (Uncharacterized protein); A0A182PB15 (Uncharacterized protein); A0A182PB16 (Uncharacterized protein); A0A182PBQ8 (Uncharacterized protein); A0A182PC30 (GTP-binding protein Rheb); A0A182PC46 (Aa_trans domain-containing protein); A0A182PCA8 (Aa_trans domain-containing protein); A0A182PCA9 (Aa_trans domain-containing protein); A0A182PDX3 (WD_REPEATS_REGION domain-containing protein); A0A182PEC9 (Cytochrome b561 domain-containing protein); A0A182PED8 (Uncharacterized protein); A0A182PEP4 (Uncharacterized protein); A0A182PHS2 (Uncharacterized protein); A0A182PJ92 (Aa_trans domain-containing protein); A0A182PJM1 (Tuberous sclerosis 2); A0A182PJP8 (Uncharacterized protein); A0A182PKN4 (Uncharacterized protein); A0A182PLY7 (G protein-coupled receptor kinase); A0A182PLY8 (Protein kinase domain-containing protein); A0A182PLY9 (RGS domain-containing protein); A0A182PLZ1 (Uncharacterized protein); A0A182PM10 (Uncharacterized protein); A0A182PMB2 (Serine/threonine-protein kinase TOR); A0A182PMZ7 (Tuberous sclerosis 1); A0A182PN42 (Uncharacterized protein); A0A182PNQ2 (Uncharacterized protein); A0A182PNQ5 (WD_REPEATS_REGION domain-containing protein); A0A182PPB3 (UDENN FNIP1/2-type domain-containing protein); A0A182PRB5 (Uncharacterized protein); A0A182PS10 (Uncharacterized protein); A0A182PSB2 (H15 domain-containing protein); A0A182PTT5 (Uncharacterized protein); A0A182PW64 (Uncharacterized protein); A0A182PY08 (ZAD domain-containing protein); A0A182PYF4 (Robl_LC7 domain-containing protein); A0A3F2YWL4 (Uncharacterized protein)
Mixed, incl. mTORC1-mediated signalling, and Transmembrane amino acid transporter protein: A0A182P194 (Protein kinase domain-containing protein); A0A182P195 (Protein kinase domain-containing protein); A0A182P297 (Uncharacterized protein); A0A182P3J1 (Uncharacterized protein); A0A182P3J2 (Aa_trans domain-containing protein); A0A182P3Q0 (UDENN FLCN/SMCR8-type domain-containing protein); A0A182P5J9 (Aa_trans domain-containing protein); A0A182P5V1 (Uncharacterized protein); A0A182P5W9 (Uncharacterized protein); A0A182P7H0 (Uncharacterized protein); A0A182P7V6 (Uncharacterized protein); A0A182PA60 (Rab-GAP TBC domain-containing protein); A0A182PA89 (Uncharacterized protein); A0A182PB14 (Uncharacterized protein); A0A182PB15 (Uncharacterized protein); A0A182PB16 (Uncharacterized protein); A0A182PBQ8 (Uncharacterized protein); A0A182PC30 (GTP-binding protein Rheb); A0A182PC46 (Aa_trans domain-containing protein); A0A182PCA8 (Aa_trans domain-containing protein); A0A182PCA9 (Aa_trans domain-containing protein); A0A182PDX3 (WD_REPEATS_REGION domain-containing protein); A0A182PEC9 (Cytochrome b561 domain-containing protein); A0A182PED8 (Uncharacterized protein); A0A182PEP4 (Uncharacterized protein); A0A182PHS2 (Uncharacterized protein); A0A182PJ92 (Aa_trans domain-containing protein); A0A182PJM1 (Tuberous sclerosis 2); A0A182PJP8 (Uncharacterized protein); A0A182PKN4 (Uncharacterized protein); A0A182PLY7 (G protein-coupled receptor kinase); A0A182PLY8 (Protein kinase domain-containing protein); A0A182PLY9 (RGS domain-containing protein); A0A182PLZ1 (Uncharacterized protein); A0A182PM10 (Uncharacterized protein); A0A182PMB2 (Serine/threonine-protein kinase TOR); A0A182PMZ7 (Tuberous sclerosis 1); A0A182PN42 (Uncharacterized protein); A0A182PNQ2 (Uncharacterized protein); A0A182PNQ5 (WD_REPEATS_REGION domain-containing protein); A0A182PPB3 (UDENN FNIP1/2-type domain-containing protein); A0A182PRB5 (Uncharacterized protein); A0A182PS10 (Uncharacterized protein); A0A182PSB2 (H15 domain-containing protein); A0A182PY08 (ZAD domain-containing protein); A0A182PYF4 (Robl_LC7 domain-containing protein)
Mixed, incl. mTORC1-mediated signalling, and Transmembrane amino acid transporter protein: A0A182P194 (Protein kinase domain-containing protein); A0A182P195 (Protein kinase domain-containing protein); A0A182P297 (Uncharacterized protein); A0A182P3J1 (Uncharacterized protein); A0A182P3J2 (Aa_trans domain-containing protein); A0A182P3Q0 (UDENN FLCN/SMCR8-type domain-containing protein); A0A182P5J9 (Aa_trans domain-containing protein); A0A182P5V1 (Uncharacterized protein); A0A182P5W9 (Uncharacterized protein); A0A182P7H0 (Uncharacterized protein); A0A182P7V6 (Uncharacterized protein); A0A182PA60 (Rab-GAP TBC domain-containing protein); A0A182PB14 (Uncharacterized protein); A0A182PB15 (Uncharacterized protein); A0A182PB16 (Uncharacterized protein); A0A182PBQ8 (Uncharacterized protein); A0A182PC30 (GTP-binding protein Rheb); A0A182PC46 (Aa_trans domain-containing protein); A0A182PCA8 (Aa_trans domain-containing protein); A0A182PCA9 (Aa_trans domain-containing protein); A0A182PDX3 (WD_REPEATS_REGION domain-containing protein); A0A182PHS2 (Uncharacterized protein); A0A182PJ92 (Aa_trans domain-containing protein); A0A182PJM1 (Tuberous sclerosis 2); A0A182PJP8 (Uncharacterized protein); A0A182PKN4 (Uncharacterized protein); A0A182PLY7 (G protein-coupled receptor kinase); A0A182PLY8 (Protein kinase domain-containing protein); A0A182PLY9 (RGS domain-containing protein); A0A182PLZ1 (Uncharacterized protein); A0A182PM10 (Uncharacterized protein); A0A182PMB2 (Serine/threonine-protein kinase TOR); A0A182PMZ7 (Tuberous sclerosis 1); A0A182PN42 (Uncharacterized protein); A0A182PNQ2 (Uncharacterized protein); A0A182PNQ5 (WD_REPEATS_REGION domain-containing protein); A0A182PPB3 (UDENN FNIP1/2-type domain-containing protein); A0A182PRB5 (Uncharacterized protein); A0A182PS10 (Uncharacterized protein); A0A182PSB2 (H15 domain-containing protein); A0A182PYF4 (Robl_LC7 domain-containing protein)
